Lelliottia_amnigena_S10_bc10__testmultiplegenomes_RAST_fbamodel_SEED_model (TheMEMOLab/SalmonMicrobialGenomeAtlas_SMGA): Phenylalanine, tyrosine and tryptophan biosynthesis
Organism: Lelliottia amnigena
21 reactions and 24 genes.
The model file names no subsystems; reactions are grouped by the subsystem or pathway that their identifiers have in BiGG, VMH, KEGG or MetaCyc, so a group may be only a fragment of its pathway.

- ATP + Shikimate -> ADP + H+ + 3-phosphoshikimate in the cytosol_0. ATP:shikimate 3-phosphotransferase (EC 2.7.1.71), encoded by Lelliottia_amnigena_S10_bc10__testmultiplegenomes.RAST.CDS.3825 or Lelliottia_amnigena_S10_bc10__testmultiplegenomes.RAST.CDS.2392.
- Phosphoenolpyruvate + 3-phosphoshikimate <-> Phosphate + 5-O--1-Carboxyvinyl-3-phosphoshikimate in the cytosol_0. Phosphoenolpyruvate 3 phosphoshikimate 5 O 1 carboxyvinyl transferase (EC 2.5.1.19), encoded by (Lelliottia_amnigena_S10_bc10__testmultiplegenomes.RAST.CDS.1479 or Lelliottia_amnigena_S10_bc10__testmultiplegenomes.RAST.CDS.1478) or Lelliottia_amnigena_S10_bc10__testmultiplegenomes.RAST.CDS.4495.
- 5-O--1-Carboxyvinyl-3-phosphoshikimate -> Phosphate + Chorismate in the cytosol_0. 5 O 1 Carboxyvinyl 3 phosphoshikimate phosphate lyase chorismate forming (EC 4.2.3.5), encoded by Lelliottia_amnigena_S10_bc10__testmultiplegenomes.RAST.CDS.1216.
- L-Glutamine + Chorismate -> Pyruvate + L-Glutamate + H+ + Anthranilate in the cytosol_0. Chorismate pyruvate-lyase (amino-accepting) (EC 4.1.3.27), encoded by Lelliottia_amnigena_S10_bc10__testmultiplegenomes.RAST.CDS.297 and Lelliottia_amnigena_S10_bc10__testmultiplegenomes.RAST.CDS.298.
- Anthranilate + PRPP -> PPi + H+ + N-5-phosphoribosyl-anthranilate in the cytosol_0. N 5 Phospho D ribosylanthranilate pyrophosphate phosphoribosyl transferase (EC 2.4.2.18), encoded by Lelliottia_amnigena_S10_bc10__testmultiplegenomes.RAST.CDS.298.
- N-5-phosphoribosyl-anthranilate <-> 1-(2-carboxyphenylamino)-1-deoxyribulose 5-phosphate in the cytosol_0. N-(5-Phospho-beta-D-ribosyl)anthranilate ketol-isomerase (EC 5.3.1.24), encoded by Lelliottia_amnigena_S10_bc10__testmultiplegenomes.RAST.CDS.299 or Lelliottia_amnigena_S10_bc10__testmultiplegenomes.RAST.CDS.300.
- H+ + 1-(2-carboxyphenylamino)-1-deoxyribulose 5-phosphate -> H2O + CO2 + Indoleglycerol phosphate in the cytosol_0. 1 2 Carboxyphenylamino 1 deoxy D ribulose 5 phosphate carboxy lyasecyclizing (EC 4.1.1.48), encoded by Lelliottia_amnigena_S10_bc10__testmultiplegenomes.RAST.CDS.299 or Lelliottia_amnigena_S10_bc10__testmultiplegenomes.RAST.CDS.300.
- Indoleglycerol phosphate <-> Glyceraldehyde3-phosphate + indol in the cytosol_0. 1S 2R 1 C indol 3 ylglycerol 3 phosphate D glyceraldehyde 3 phosphate lyase (EC 4.1.2.8, 4.2.1.20), encoded by (Lelliottia_amnigena_S10_bc10__testmultiplegenomes.RAST.CDS.303 or Lelliottia_amnigena_S10_bc10__testmultiplegenomes.RAST.CDS.302) and Lelliottia_amnigena_S10_bc10__testmultiplegenomes.RAST.CDS.301.
- L-Serine + indol -> H2O + L-Tryptophan in the cytosol_0. L serine hydro lyase adding indole L tryptophan forming (EC 4.2.1.122, 4.2.1.20), encoded by Lelliottia_amnigena_S10_bc10__testmultiplegenomes.RAST.CDS.301 and (Lelliottia_amnigena_S10_bc10__testmultiplegenomes.RAST.CDS.303 or Lelliottia_amnigena_S10_bc10__testmultiplegenomes.RAST.CDS.302).
- Chorismate -> Prephenate in the cytosol_0. Chorismate pyruvatemutase (EC 5.4.99.5), encoded by (Lelliottia_amnigena_S10_bc10__testmultiplegenomes.RAST.CDS.1479 or Lelliottia_amnigena_S10_bc10__testmultiplegenomes.RAST.CDS.1478 or Lelliottia_amnigena_S10_bc10__testmultiplegenomes.RAST.CDS.1476) or Lelliottia_amnigena_S10_bc10__testmultiplegenomes.RAST.CDS.1476.
- NAD + Prephenate -> NADH + CO2 + p-hydroxyphenylpyruvate in the cytosol_0. Prephenate:NAD+ oxidoreductase(decarboxylating) (EC 1.3.1.12), encoded by (Lelliottia_amnigena_S10_bc10__testmultiplegenomes.RAST.CDS.1478 or Lelliottia_amnigena_S10_bc10__testmultiplegenomes.RAST.CDS.1479) or Lelliottia_amnigena_S10_bc10__testmultiplegenomes.RAST.CDS.4495.
- NADP + Prephenate -> NADPH + CO2 + p-hydroxyphenylpyruvate in the cytosol_0. Prephenate:NADP+ oxidoreductase(decarboxylating) (EC 1.3.1.13), encoded by Lelliottia_amnigena_S10_bc10__testmultiplegenomes.RAST.CDS.1478 or Lelliottia_amnigena_S10_bc10__testmultiplegenomes.RAST.CDS.1479.
- H+ + Prephenate -> H2O + CO2 + Phenylpyruvate in the cytosol_0. prephenate hydro lyase decarboxylating phenylpyruvate forming (EC 4.2.1.51, 4.2.1.91), encoded by (Lelliottia_amnigena_S10_bc10__testmultiplegenomes.RAST.CDS.1476 or Lelliottia_amnigena_S10_bc10__testmultiplegenomes.RAST.CDS.1478 or Lelliottia_amnigena_S10_bc10__testmultiplegenomes.RAST.CDS.1479) or Lelliottia_amnigena_S10_bc10__testmultiplegenomes.RAST.CDS.1476.
- NH3 + Chorismate -> H2O + Pyruvate + H+ + Anthranilate in the cytosol_0. chorismate pyruvate lyase amino accepting anthranilate forming (EC 4.1.3.27), encoded by Lelliottia_amnigena_S10_bc10__testmultiplegenomes.RAST.CDS.297 and Lelliottia_amnigena_S10_bc10__testmultiplegenomes.RAST.CDS.298.
- Pyrroloquinoline-quinone + Shikimate <-> PQQH2 + 3-Dehydroshikimate in the cytosol_0. Shikimate pyrroloquinoline quinone 3 oxidoreductase (EC 1.1.5.8, 1.1.99.25), encoded by Lelliottia_amnigena_S10_bc10__testmultiplegenomes.RAST.CDS.5358 or Lelliottia_amnigena_S10_bc10__testmultiplegenomes.RAST.CDS.5359.
- NADP + Shikimate <-> NADPH + H+ + 3-Dehydroshikimate in the cytosol_0. Shikimate NADP plus 3 oxidoreductase (EC 1.1.1.25, 1.1.1.282), encoded by Lelliottia_amnigena_S10_bc10__testmultiplegenomes.RAST.CDS.2293.
- H2O + Phosphoenolpyruvate + D-Erythrose4-phosphate -> Phosphate + DAHP in the cytosol_0. Phosphoenolpyruvate D erythrose 4 phosphate C 1 carboxyvinyltransferase phosphate hydrolysing 2 carboxy 2 oxoethyl forming (EC 2.5.1.54, 4.1.2.15), encoded by Lelliottia_amnigena_S10_bc10__testmultiplegenomes.RAST.CDS.4283 or Lelliottia_amnigena_S10_bc10__testmultiplegenomes.RAST.CDS.4918 or Lelliottia_amnigena_S10_bc10__testmultiplegenomes.RAST.CDS.1480 or Lelliottia_amnigena_S10_bc10__testmultiplegenomes.RAST.CDS.4284.
- DAHP -> Phosphate + 5-Dehydroquinate in the cytosol_0. 2 Dehydro 3 deoxy D arabino heptonate 7 phosphate phosphate lyase cyclyzing (EC 4.2.3.4), encoded by Lelliottia_amnigena_S10_bc10__testmultiplegenomes.RAST.CDS.2391 or Lelliottia_amnigena_S10_bc10__testmultiplegenomes.RAST.CDS.2390.
- 5-Dehydroquinate -> H2O + 3-Dehydroshikimate in the cytosol_0. 3-Dehydroquinate hydro-lyase (EC 4.2.1.10), encoded by Lelliottia_amnigena_S10_bc10__testmultiplegenomes.RAST.CDS.2267.
- Pyrroloquinoline-quinone + Quinate -> 5-Dehydroquinate + PQQH2 in the cytosol_0. Quinate pyrroloquinoline quinone 3 oxidoreductase (EC 1.1.5.8, 1.1.99.25), encoded by Lelliottia_amnigena_S10_bc10__testmultiplegenomes.RAST.CDS.5359 or Lelliottia_amnigena_S10_bc10__testmultiplegenomes.RAST.CDS.5358.
- NAD + Pretyrosine -> NADH + CO2 + L-Tyrosine in the cytosol_0. L-arogenate:NAD+ oxidoreductase (EC 1.3.1.43, 1.3.1.79), encoded by Lelliottia_amnigena_S10_bc10__testmultiplegenomes.RAST.CDS.1478 or Lelliottia_amnigena_S10_bc10__testmultiplegenomes.RAST.CDS.1479.